Fatty acid beta-oxidation in Fusarium floridanum

Class: Lipid metabolism. Proteins placed by automatic annotation (unreviewed entries).

Member: enoyl-CoA hydratase 2 (EC 4.2.1.119); (3R)-hydroxyacyl-CoA dehydrogenase (EC 1.1.1.n12). Genes: CEP51_004943 (A0A428RZ71)
  a (3R)-3-hydroxyacyl-CoA = a (2E)-enoyl-CoA + H2O [RHEA:26526]
  a (3R)-3-hydroxyacyl-CoA + NAD(+) = a 3-oxoacyl-CoA + NADH + H(+) [RHEA:32711]
Other members. Genes: CEP51_014388 (A0A428PU34), CEP51_002003 (A0A428SDT9)
